Regulon: Achn204261 targets
Species: Actinidia chinensis
Database: PlantRegMap
Method: promoter scan with the factor's binding motif, no further support

Genes with the motif in their promoter (415):
Achn356621, Achn321461, Achn350541, Achn199171, Achn176601, Achn189231, Achn202671, Achn258461, Achn179191, Achn255271, Achn193061, Achn259551, Achn044011, Achn319031, Achn048261, Achn364951, Achn319581, Achn186311, Achn366701, Achn362941, Achn377451, Achn147771, Achn038091, Achn288111, Achn360221,
Achn290601, Achn040471, Achn124131, Achn284631, Achn205011, Achn337581, Achn130491, Achn058611, Achn215841, Achn063461, Achn360641, Achn324651, Achn157411, Achn361241, Achn165251, Achn196451, Achn273281, Achn368801, Achn055341, Achn195161, Achn108311, Achn308411, Achn330471, Achn178441, Achn263571,
Achn027141, Achn248311, Achn341551, Achn030781, Achn046521, Achn172941, Achn236841, Achn069731, Achn001511, Achn291811, Achn058591, Achn070451, Achn286951, Achn007861, Achn339541, Achn329321, Achn310141, Achn124861, Achn177391, Achn122671, Achn007851, Achn354711, Achn042281, Achn191251, Achn352261,
Achn193091, Achn333631, Achn375281, Achn131091, Achn053791, Achn014211, Achn183241, Achn382651, Achn054291, Achn292761, Achn313181, Achn273171, Achn222761, Achn122241, Achn179621, Achn357021, Achn343551, Achn148871, Achn329671, Achn198191, Achn299401, Achn169091, Achn287231, Achn226751, Achn031001,
Achn195631, Achn242671, Achn013871, Achn030201, Achn214151, Achn287481, Achn336271, Achn252461, Achn211841, Achn311411, Achn251111, Achn245701, Achn208531, Achn333741, Achn160531, Achn364201, Achn110551, Achn102911, Achn011211, Achn117361, Achn224481, Achn163591, Achn138441, Achn276031, Achn085341,
Achn223371, Achn093781, Achn383931, Achn068961, Achn329651, Achn069981, Achn329541, Achn033241, Achn196251, Achn169171, Achn369911, Achn389101, Achn301381, Achn240361, Achn328791, Achn152461, Achn168211, Achn343141, Achn332721, Achn224501, Achn068821, Achn349851, Achn035161, Achn061171, Achn035951,
Achn345491, Achn388091, Achn064731, Achn218351, Achn125511, Achn093681, Achn127571, Achn268531, Achn153901, Achn388071, Achn331451, Achn108151, Achn314981, Achn022311, Achn233581, Achn211591, Achn183871, Achn144531, Achn004271, Achn271081, Achn320561, Achn304571, Achn007191, Achn273631, Achn033661,
Achn074721, Achn212431, Achn006261, Achn337511, Achn377661, Achn244861, Achn060731, Achn383031, Achn161431, Achn337331, Achn181121, Achn378841, Achn352751, Achn355911, Achn187491, Achn022491, Achn013861, Achn147281, Achn030121, Achn329401, Achn314011, Achn187081, Achn089271, Achn138671, Achn229441,
Achn190521, Achn319531, Achn362761, Achn060881, Achn344171, Achn011711, Achn252491, Achn273071, Achn122841, Achn359851, Achn139121, Achn080311, Achn324371, Achn313021, Achn249251, Achn210161, Achn173581, Achn102241, Achn375791, Achn284371, Achn178501, Achn023321, Achn047681, Achn303191, Achn194061,
Achn186811, Achn356251, Achn131061, Achn297561, Achn350181, Achn172241, Achn357721, Achn162441, Achn354221, Achn076601, Achn369421, Achn379401, Achn367661, Achn306061, Achn006231, Achn210801, Achn311891, Achn372731, Achn070701, Achn107931, Achn199541, Achn005321, Achn252721, Achn206251, Achn261791,
Achn334911, Achn152221, Achn218121, Achn163401, Achn044051, Achn294601, Achn370701, Achn104231, Achn342231, Achn376151, Achn275341, Achn111081, Achn121911, Achn121131, Achn189171, Achn363891, Achn121711, Achn307281, Achn275731, Achn186491, Achn367031, Achn266081, Achn226531, Achn062081, Achn262301,
Achn161731, Achn237251, Achn176891, Achn015521, Achn169841, Achn372011, Achn333231, Achn060801, Achn294771, Achn254091, Achn150201, Achn105861, Achn327601, Achn220931, Achn183461, Achn348081, Achn135171, Achn172201, Achn214801, Achn038181, Achn003211, Achn065571, Achn148981, Achn256071, Achn341221,
Achn022751, Achn004841, Achn010801, Achn157881, Achn233501, Achn001811, Achn128121, Achn093991, Achn269951, Achn334511, Achn231481, Achn307011, Achn336251, Achn035931, Achn246261, Achn055111, Achn078521, Achn203561, Achn365241, Achn153891, Achn006381, Achn100341, Achn347791, Achn120381, Achn341541,
Achn102081, Achn155771, Achn342981, Achn131651, Achn373991, Achn308201, Achn164831, Achn017791, Achn229991, Achn108711, Achn337751, Achn243831, Achn069381, Achn245091, Achn190231, Achn212851, Achn261301, Achn310691, Achn081561, Achn283241, Achn229891, Achn034691, Achn314151, Achn151611, Achn043451,
Achn191151, Achn233051, Achn279471, Achn278381, Achn033771, Achn198511, Achn103141, Achn152131, Achn221361, Achn236171, Achn294761, Achn241041, Achn189541, Achn141121, Achn071991, Achn028681, Achn089021, Achn049171, Achn042711, Achn390671, Achn046401, Achn017511, Achn057561, Achn163871, Achn137151,
Achn232351, Achn109681, Achn248511, Achn122341, Achn234411, Achn349141, Achn199181, Achn010681, Achn015531, Achn380531, Achn089191, Achn133991, Achn379391, Achn081521, Achn100661, Achn352811, Achn007011, Achn344771, Achn260631, Achn355031, Achn151451, Achn130061, Achn288121, Achn286601, Achn038921,
Achn029131, Achn191461, Achn280481, Achn234111, Achn306321, Achn271221, Achn206481, Achn390831, Achn231831, Achn225161, Achn024961, Achn029241, Achn195601, Achn336001, Achn055231
